# CLCA1
Organism: Homo sapiens
Evidence: text mining, prediction, high-throughput screens or automatic expansion of pathway diagrams; not curated as such by hand
Identifier: A8K7I4
Protein name: Calcium-activated chloride channel regulator 1

Text-mined or predicted regulation:
ESR1 (Estrogen receptor) induces transcription of CLCA1 [ExTRI; PMID 16731779]
MEF2A (Myocyte-specific enhancer factor 2A) induces transcription of CLCA1 [ExTRI; PMID 10652194]
Transcription factors without a cited paper, each regulates transcription of CLCA1: CTCF, FOXA1, GATA2 [PAZAR, DoRothEA confidence D]; ZNF197 [ReMap, DoRothEA confidence D]